Organism: Bacillus thuringiensis. Proteins placed by automatic annotation (unreviewed entries).

Sub-pathway: 5-phospho-alpha-D-ribose 1-diphosphate from D-ribose 5-phosphate (route I)
Step 1 of 1: ribose-phosphate diphosphokinase (EC 2.7.6.1). Genes: prs (CAB88_28860, A0A0B6BJR9)
  D-ribose 5-phosphate + ATP = 5-phospho-alpha-D-ribose 1-diphosphate + AMP + H(+) [RHEA:15609]

Not placed at a step:
Member: phosphopentomutase (EC 5.4.2.7). Genes: deoB (CAB88_20930, A0A0G3E844)
  2-deoxy-alpha-D-ribose 1-phosphate = 2-deoxy-D-ribose 5-phosphate [RHEA:27658]
  alpha-D-ribose 1-phosphate = D-ribose 5-phosphate [RHEA:18793]

Pathway: 5-phospho-alpha-D-ribose 1-diphosphate biosynthesis (metabolic intermediate biosynthesis) in Bacillus thuringiensis.
